# 4-Aminobutanoate Degradation I (SMP0360713, PW366535)

Organism: Barnesiella intestinihominis YIT 11860
Category: Metabolite Pathway / Metabolic
Propagated by homology from SMP0002080

## Description
Putrescine is an organic chemical produced when amino acids are broken down in organsisms, both living and dead. It can be used as a carbon and nitrogen source in E. coli, and is broken down into gamma-aminobutyric acid (GABA). In this pathway, GABA from putrescine degradation reacts with oxoglutaric acid in a reversible reaction catalyzed by 4-aminobutyrate aminotransferase. This reaction forms succinic acid semialdehyde, as well as L-glutamic acid as a byproduct. Succinic acid semialdehyde is then converted to succinic acid in a reaction catalyzed by succinate-semialdehyde dehydrogenase, using NAD as a cofactor. Succinic acid can then be used by the bacteria in the TCA cycle.

## Proteins
ALDEHYDE DEHYDROGENASE; Aminotransferase

## Genes in the diagram
HMPREF9448_01791, HMPREF9448_02265

## Compounds and other labels in the diagram
Hydrogen Ion; L-Glutamic acid; NAD; NADH; Oxoglutaric acid; Putrescine; Succinic acid; Succinic acid semialdehyde; Water; γ-Aminobutyric acid